# Phenylalanine, tyrosine and tryptophan biosynthesis - Curtobacterium flaccumfaciens pv. flaccumfaciens P990
KEGG pathway cqf00400
Organism: Curtobacterium flaccumfaciens pv. flaccumfaciens P990 (Prokaryotes > Bacteria > Actinomycetota > Curtobacterium)
Derived from the reference map by orthology, which does not show that the pathway is active here.
Class: Metabolism > Amino acid metabolism

Shikimate pathway, phosphoenolpyruvate + erythrose-4P => chorismate (module M00022, complete in this genome)
Step 1: Phosphoenolpyruvate + D-Erythrose 4-phosphate => 2-Dehydro-3-deoxy-D-arabino-heptonate 7-phosphate. Phosphoenolpyruvate + D-Erythrose 4-phosphate + H2O <=> 2-Dehydro-3-deoxy-D-arabino-heptonate 7-phosphate + Orthophosphate (R01826, EC 2.5.1.54). Catalysed by 3-deoxy-7-phosphoheptulonate synthase: GBG65_17675.
Step 2: 2-Dehydro-3-deoxy-D-arabino-heptonate 7-phosphate => 3-Dehydroquinate. 2-Dehydro-3-deoxy-D-arabino-heptonate 7-phosphate <=> 3-Dehydroquinate + Orthophosphate (R03083, EC 4.2.3.4). Catalysed by 3-dehydroquinate synthase: GBG65_14805.
Step 3: 3-Dehydroquinate <=> 3-Dehydroshikimate. 3-Dehydroquinate <=> 3-Dehydroshikimate + H2O (R03084, EC 4.2.1.10). Catalysed by 3-dehydroquinate dehydratase II: aroQ (GBG65_01595).
Step 4: 3-Dehydroshikimate <=> Shikimate. Shikimate + NADP+ <=> 3-Dehydroshikimate + NADPH + H+ (R02413, EC 1.1.1.25). Catalysed by shikimate dehydrogenase: GBG65_06145.
Step 5: Shikimate => Shikimate 3-phosphate. ATP + Shikimate <=> ADP + Shikimate 3-phosphate (R02412, EC 2.7.1.71). Catalysed by shikimate kinase: GBG65_14800.
Step 6: Shikimate 3-phosphate <=> 5-O-(1-Carboxyvinyl)-3-phosphoshikimate. Phosphoenolpyruvate + Shikimate 3-phosphate <=> Orthophosphate + 5-O-(1-Carboxyvinyl)-3-phosphoshikimate (R03460, EC 2.5.1.19). Catalysed by 3-phosphoshikimate 1-carboxyvinyltransferase: aroA (GBG65_14170).
Step 7: 5-O-(1-Carboxyvinyl)-3-phosphoshikimate => Chorismate. 5-O-(1-Carboxyvinyl)-3-phosphoshikimate <=> Chorismate + Orthophosphate (R01714, EC 4.2.3.5). Catalysed by chorismate synthase: aroC (GBG65_14795).

Tryptophan biosynthesis, chorismate => tryptophan (module M00023, partly present)
Step 1: Chorismate => Anthranilate. Chorismate + Ammonia <=> Anthranilate + Pyruvate + H2O (R00985, EC 4.1.3.27). Catalysed by anthranilate synthase component I: GBG65_14925. Alternatively: Chorismate + L-Glutamine <=> Anthranilate + Pyruvate + L-Glutamate (R00986, EC 4.1.3.27). Catalysed by anthranilate synthase component I: GBG65_14925.
Step 2: Anthranilate <=> N-(5-Phospho-D-ribosyl)anthranilate. N-(5-Phospho-D-ribosyl)anthranilate + Diphosphate <=> Anthranilate + 5-Phospho-alpha-D-ribose 1-diphosphate (R01073, EC 2.4.2.18). Catalysed by anthranilate phosphoribosyltransferase: trpD (GBG65_15535).
Step 3: N-(5-Phospho-D-ribosyl)anthranilate <=> 1-(2-Carboxyphenylamino)-1-deoxy-D-ribulose 5-phosphate (R03509, EC 5.3.1.24). Catalysed by phosphoribosylanthranilate isomerase: GBG65_09580; phosphoribosyl isomerase A: priA (GBG65_12915).
Step 4: 1-(2-Carboxyphenylamino)-1-deoxy-D-ribulose 5-phosphate <=> Indoleglycerol phosphate. 1-(2-Carboxyphenylamino)-1-deoxy-D-ribulose 5-phosphate <=> Indoleglycerol phosphate + CO2 + H2O (R03508, EC 4.1.1.48). Catalysed by indole-3-glycerol phosphate synthase: trpC (GBG65_14940).
Step 5: Indoleglycerol phosphate <=> L-Tryptophan. L-Serine + Indoleglycerol phosphate <=> L-Tryptophan + D-Glyceraldehyde 3-phosphate + H2O (R02722, EC 4.2.1.20). Catalysed by tryptophan synthase alpha chain: GBG65_14950; tryptophan synthase beta chain: trpB (GBG65_14945).

Phenylalanine biosynthesis, chorismate => phenylpyruvate => phenylalanine (module M00024, partly present)
Step 1: Chorismate <=> Prephenate (R01715, EC 5.4.99.5). Catalysed by chorismate mutase: GBG65_10040; chorismate mutase: aroQ (GBG65_02690).
Step 2: Prephenate => Phenylpyruvate. Prephenate <=> Phenylpyruvate + H2O + CO2 (R01373, EC 4.2.1.51). Catalysed by prephenate dehydratase: pheA (GBG65_02950).
Step 3: Phenylpyruvate <=> L-Phenylalanine. L-Phenylalanine + 2-Oxoglutarate <=> Phenylpyruvate + L-Glutamate (R00694, EC 2.6.1.1, 2.6.1.9). Catalysed by aspartate aminotransferase: GBG65_01190; histidinol-phosphate aminotransferase: GBG65_08900, GBG65_12900.

Tyrosine biosynthesis, chorismate => HPP => tyrosine (module M00025, partly present)
Step 1: Chorismate <=> Prephenate. Reaction R01715 (GBG65_10040, aroQ), as in step 1 of module M00024.
Step 2: Prephenate <=> 3-(4-Hydroxyphenyl)pyruvate. Prephenate + NAD+ <=> 3-(4-Hydroxyphenyl)pyruvate + CO2 + NADH + H+ (R01728, EC 1.3.1.12). Catalysed by prephenate dehydrogenase: GBG65_12955.
Step 3: 3-(4-Hydroxyphenyl)pyruvate <=> L-Tyrosine. L-Tyrosine + 2-Oxoglutarate <=> 3-(4-Hydroxyphenyl)pyruvate + L-Glutamate (R00734, EC 2.6.1.1, 2.6.1.9). Catalysed by aspartate aminotransferase: GBG65_01190; histidinol-phosphate aminotransferase: GBG65_08900, GBG65_12900.

Further reactions
- L-Arogenate => L-Phenylalanine. L-Arogenate <=> L-Phenylalanine + H2O + CO2 (R00691, EC 4.2.1.51). Catalysed by prephenate dehydratase: pheA.
- Indoleglycerol phosphate <=> Indole. Indoleglycerol phosphate <=> Indole + D-Glyceraldehyde 3-phosphate (R02340, EC 4.2.1.20). Catalysed by tryptophan synthase alpha chain: GBG65_14950; tryptophan synthase beta chain: trpB.
- Indole => L-Tryptophan. L-Serine + Indole <=> L-Tryptophan + H2O (R00674, EC 4.2.1.20). Catalysed by tryptophan synthase alpha chain: GBG65_14950; tryptophan synthase beta chain: trpB.

Modules complete in this genome
- Shikimate pathway, phosphoenolpyruvate + erythrose-4P => chorismate (M00022)
